# DNA damage response > homologous recombination repair (HR) > Smc5-Smc6 complex > NSE2-SMC5-SMC6 subcomplex > component SMC6

Organism: Oryza sativa ssp. indica
Source: MapMan bin assignment (PLAZA 5.0)

Genes assigned to this bin (1):
- OsR498G0916715900.01

Identifier: 14.3.6.1.2
Parent bin: DNA damage response > homologous recombination repair (HR) > Smc5-Smc6 complex > NSE2-SMC5-SMC6 subcomplex
